Purine biosynthesis in Bartonella quintana Toulouse

Genome GCF_000046685.1 (Alphaproteobacteria); 16 of 20 orthologous groups present.

- PurF, Glutamine phosphoribosylpyrophosphate amidotransferase (COG0034; EC 2.4.2.14): BQ_RS02250 (WP_034449173.1, 496 aa)
- PurD, Phosphoribosylamine-glycine ligase (COG0151; EC 6.3.4.13): BQ_RS01745 (WP_011179140.1, 424 aa)
- PurN, Folate-dependent phosphoribosylglycinamide formyltransferase (COG0299; EC 2.1.2.2): BQ_RS03660 (WP_011179475.1, 203 aa)
- PurL1, Phosphoribosylformylglycinamidine (FGAM) synthase, synthetase domain (COG0046; EC 6.3.5.3): BQ_RS03715 (WP_011179486.1, 736 aa)
- PurL2, Phosphoribosylformylglycinamidine (FGAM) synthase, glutamine amidotransferase domain (COG0047; EC 6.3.5.3): BQ_RS03710 (WP_011179485.1, 223 aa)
- PurS, Phosphoribosylformylglycinamidine (FGAM) synthase, PurS subunit (COG1828; EC 6.3.5.3): BQ_RS03705 (WP_011179484.1, 79 aa)
- PurM, Phosphoribosylaminoimidazole (AIR) synthetase (COG0150; EC 6.3.3.1): BQ_RS03655 (WP_011179474.1, 361 aa)
- PurK, Phosphoribosylaminoimidazole carboxylase (NCAIR synthetase) (COG0026; EC 6.3.4.18): BQ_RS05610 (WP_011179777.1, 392 aa)
- PurE, Phosphoribosylcarboxyaminoimidazole (NCAIR) mutase (COG0041; EC 5.4.99.18): BQ_RS05605 (WP_011179776.1, 165 aa)
- PurC, Phosphoribosylaminoimidazole-succinocarboxamide (SAICAR) synthase (COG0152; EC 6.3.2.6): BQ_RS03700 (WP_011179483.1, 254 aa)
- PurB, Adenylosuccinate lyase (COG0015; EC 4.3.2.2): BQ_RS03690 (WP_011179481.1, 439 aa)
- PurH, Phosphoribosylaminoimidazolecarboxamide formyltransferase (AICAR transformylase) (COG0138; EC 2.1.2.3): BQ_RS06395 (WP_011179909.1, 538 aa)
- PurA, Adenylosuccinate synthase (COG0104; EC 6.3.4.4): BQ_RS01390 (WP_011179080.1, 429 aa)
- GuaB, IMP dehydrogenase/GMP reductase (COG0516; EC 1.1.1.205): BQ_RS00850 (WP_011178987.1, 499 aa)
- GuaA1, GMP synthase, glutamine amidotransferase domain (COG0518; EC 6.3.5.2): BQ_RS00860 (WP_011178989.1, 518 aa), BQ_RS06450 (WP_011179919.1, 248 aa)
- GuaA2, GMP synthase, PP-ATPase domain/subunit (COG0519; EC 6.3.5.2): BQ_RS00860 (WP_011178989.1, 518 aa)
Not found in this genome: PurT (COG0027), PurU (COG0788), PurP (COG1759), PurO (COG3363)
